Ubiquinone biosynthesis in Acidilobus saccharovorans 345-15

Genome GCF_000144915.1 (Crenarchaeota); 3 of 9 orthologous groups present.

- UbiA, 4-hydroxybenzoate polyprenyltransferase (COG0382; EC 2.5.1.39): ASAC_RS03925 (WP_013266700.1, 282 aa)
- UbiD, 3-polyprenyl-4-hydroxybenzoate decarboxylase catalytic subunit (COG0043; EC 4.1.1.98): ASAC_RS06940 (WP_013267286.1, 423 aa), ASAC_RS07050 (WP_013267309.1, 474 aa)
- UbiX, 3-polyprenyl-4-hydroxybenzoate decarboxylase partner subunit (COG0163; EC 2.5.1.129): ASAC_RS00145 (WP_013265951.1, 194 aa)
Not found in this genome: UbiC (COG3161), UbiH (COG0654), AarF (COG0661), UbiG (COG2227), COQ7 (COG2941), COQ4 (COG5031)
